EMBL GEMs Marinobacter segnicrescens CGMCC 1 6489: Folate biosynthesis
Organism: Marinobacter segnicrescens CGMCC 1 6489
3 reactions and 2 genes.
The model file names no subsystems; reactions are grouped by the subsystem or pathway that their identifiers have in BiGG, VMH, KEGG or MetaCyc, so a group may be only a fragment of its pathway.

- Dihydroneopterin → Glycolaldehyde + 2 Amino 4 hydroxy 6 hydroxymethyl 7 8 dihydropteridine in the cytosol. Dihydroneopterin aldolase, no gene assigned.
- 4-Aminobenzoate + 2 Amino 4 hydroxy 6 hydroxymethyl 7 8 dihydropteridine → Dihydropteroate + H2O in the cytosol. Dihydropteroate synthase, encoded by WP_091854267.1.
- Chorismate + Ammonium → 4-amino-4-deoxychorismate + H2O in the cytosol. PABB (EC 2.6.1.85), encoded by WP_091850301.1.